Fatty acid beta-oxidation in Flavobacterium urocaniciphilum

Class: Lipid metabolism. Proteins placed by automatic annotation (unreviewed entries).

Member: 3-hydroxyacyl-CoA dehydrogenase (EC 1.1.1.35). Genes: SAMN05444005_11021 (A0A1H9E6K2)
  a (3S)-3-hydroxyacyl-CoA + NAD(+) = a 3-oxoacyl-CoA + NADH + H(+) [RHEA:22432]
